MapMan bin: Redox homeostasis > thiol-based redox regulation > thioredoxin reductase activities
Species: Asparagus officinalis
Database: MapMan bin assignment (PLAZA 5.0)
Identifier: 10.4.1
Parent bin: Redox homeostasis > thiol-based redox regulation
Child terms with annotated genes: Redox homeostasis > thiol-based redox regulation > thioredoxin reductase activities > NADPH-dependent thioredoxin reductase (4); Redox homeostasis > thiol-based redox regulation > thioredoxin reductase activities > ferredoxin-dependent thioredoxin reductase (FTR) complex (1)

Redox homeostasis > thiol-based redox regulation > thioredoxin reductase activities > NADPH-dependent thioredoxin reductase (4):
- evm.TU.AsparagusV1_06.962.V1.1
- evm.TU.AsparagusV1_05.8.V1.1
- evm.TU.AsparagusV1_05.9.V1.1
- evm.TU.AsparagusV1_05.1548.V1.1

Redox homeostasis > thiol-based redox regulation > thioredoxin reductase activities > ferredoxin-dependent thioredoxin reductase (FTR) complex (1):
evm.TU.AsparagusV1_03.3195.V1.1
